Lysine biosynthesis in Sarcina JB2

Genome GCF_015708635.1 (Clostridia); 9 of 12 orthologous groups present.

- MetL1, Aspartate kinase (COG0527; EC 2.7.2.4): HH195_RS05275 (WP_196371837.1, 439 aa), HH195_RS06685 (WP_196370370.1, 399 aa)
  L-aspartate + ATP = 4-phospho-L-aspartate + ADP
- Asd, Aspartate-semialdehyde dehydrogenase (COG0136; EC 1.2.1.11): HH195_RS07810 (WP_196370637.1, 327 aa)
  L-aspartate 4-semialdehyde + phosphate + NADP(+) = 4-phospho-L-aspartate + NADPH + H(+)
- DapA, 4-hydroxy-tetrahydrodipicolinate synthase (COG0329; EC 4.3.3.7): HH195_RS07815 (WP_196370639.1, 294 aa)
  L-aspartate 4-semialdehyde + pyruvate = (2S,4S)-4-hydroxy-2,3,4,5-tetrahydrodipicolinate + H2O + H(+)
- DapB, 4-hydroxy-tetrahydrodipicolinate reductase (COG0289; EC 1.17.1.8): HH195_RS07820 (WP_196370641.1, 254 aa)
  (1) (S)-2,3,4,5-tetrahydrodipicolinate + NAD(+) + H2O = (2S,4S)-4-hydroxy-2,3,4,5-tetrahydrodipicolinate + NADH + H(+). (2) (S)-2,3,4,5-tetrahydrodipicolinate + NADP(+) + H2O = (2S,4S)-4-hydroxy-2,3,4,5-tetrahydrodipicolinate + NADPH + H(+)
- DapD, Tetrahydrodipicolinate N-succinyltransferase (COG2171; EC 2.3.1.117): HH195_RS07835 (WP_058992148.1, 236 aa)
  (S)-2,3,4,5-tetrahydrodipicolinate + succinyl-CoA + H2O = (S)-2-succinylamino-6-oxoheptanedioate + CoA
- AbgB, N-acetyldiaminopimelate deacetylase (COG1473; EC 3.5.1.47): HH195_RS06320 (WP_055257076.1, 398 aa), HH195_RS09950 (WP_196370983.1, 381 aa)
  N-acetyl-(2S,6S)-2,6-diaminopimelate + H2O = (2S,6S)-2,6-diaminopimelate + acetate
- DapF, Diaminopimelate epimerase (COG0253; EC 5.1.1.7): HH195_RS07430 (WP_055257287.1, 273 aa)
  (2S,6S)-2,6-diaminopimelate = meso-2,6-diaminopimelate
- LysA, Diaminopimelate decarboxylase (COG0019; EC 4.1.1.20): HH195_RS01740 (WP_196371348.1, 431 aa)
  meso-2,6-diaminopimelate + H(+) = L-lysine + CO2
- ARO8, 2-aminoadipate aminotransferase (COG1167; EC 2.6.1.39): HH195_RS06215 (WP_196370250.1, 484 aa), HH195_RS08030 (WP_196370688.1, 470 aa)
  L-2-aminoadipate + 2-oxoglutarate = 2-oxoadipate + L-glutamate
Not found in this genome: LysX (COG0189), Lys2b (COG3320), Saccharopine reductase (COG1748)
